Reactions with no subsystem in Bacillus cecembensis DSM 21993
Subsystem of EMBL GEMs Bacillus cecembensis DSM 21993, a genome-scale metabolic model of Bacillus cecembensis DSM 21993. It holds 22 reactions and 18 genes.

1. Alcohol dehydrogenase (propanol), EC 1.1.1.202
   NAD+ + 1-Propanol ⇌ H+ + NADH + Propanal  (cytosol)
   Genes: WP_057982967.1

2. Cysteine transaminase irreversible, EC 2.6.1.3
   L-Glutamate + Mercaptopyruvate → 2-Oxoglutarate + L-Cysteine  (cytosol)

3. SCYSSL
   2 Reduced glutathione + S-Sulfo-L-cysteine ⇌ L-Cysteine + Oxidized glutathione + H+ + Sulfite  (cytosol)

4. O succinylhomoserine lyase  L cysteine
   L-Cysteine + O-Succinyl-L-homoserine → H+ + Succinate + L Cystathionine  (cytosol)
   Genes: WP_057983141.1

5. Cystathionine b lyase
   H2O + L Cystathionine → L-Homocysteine + Ammonium + Pyruvate  (cytosol)
   Genes: WP_057983138.1

6. Pyruvate synthase
   CoA + Pyruvate + Ferredoxin (oxidized form 4:2) ⇌ Acetyl-CoA + CO2 + H+ + Ferredoxin (reduced form 4:2)  (cytosol)

7. Hydroxymethylglutaryl CoA synthase (ir), EC 2.3.3.10
   Acetoacetyl-CoA + Acetyl-CoA + H2O → CoA + H+ + Hydroxymethylglutaryl CoA  (cytosol)

8. Ferredoxin : nadp reductase
   H+ + NADH + 2 NADP+ + Ferredoxin (reduced form 4:2) → NAD+ + 2 NADPH + Ferredoxin (oxidized form 4:2)  (cytosol)
   Genes: WP_057982730.1

9. Biomass reaction
   0.000215957 10-Formyltetrahydrofolate + 0.497466 L-Alanine + 0.000215957 S-Adenosyl-L-methionine + 0.286451 L-Arginine + 0.233442 L-Asparagine + 0.233442 L-Aspartate + 52.4155 ATP + 0.00504062 Calcium + 0.00504062 Chloride + 0.000557809 CoA + 9.68419e-05 Co2+ + 0.129292 CTP + 0.000686609 Cu2+ + 0.0886878 L-Cysteine + 0.0253397 DATP + 0.0261638 DCTP + 0.0261638 DGTP + 0.0253397 DTTP + 0.000215957 FAD + 0.00650293 Fe2+ + 0.00756142 Fe3+ + 0.254849 L-Glutamine + 0.254849 L-Glutamate + 0.59329 Glycine + 0.208303 GTP + 47.0666 H2O + 0.0917461 L-Histidine + 0.281354 L-Isoleucine + 0.189029 Potassium + 0.436303 L-Leucine + 0.332324 L-Lysine + 0.148832 L-Methionine + 0.00840103 Magnesium + 0.000215957 5,10-Methylenetetrahydrofolate + 0.000669178 Mn2+ + 9.68419e-05 Menaquinol 8 + 0.00177318 NAD+ + 0.000432883 NADP+ + 0.179414 L-Phenylalanine + 0.214074 L-Proline + 0.000215957 Pyridoxal 5'-phosphate + 0.000215957 Riboflavin + 0.208977 L-Serine + 0.004201 Sulfate + 0.000215957 5,6,7,8-Tetrahydrofolate + 0.000215957 Thiamine diphosphate + 0.245675 L-Threonine + 0.0550478 L-Tryptophan + 0.133541 L-Tyrosine + 0.0968419 Undecaprenyl-diphospho-N-acetylmuramoyl-(N-acetylglucosamine)-L-ala-D-glu-meso-2,6-diaminopimeloyl-D-ala-D-ala + 0.139553 UTP + 0.409798 L-Valine + 0.000330231 Zinc → 52.2462 ADP + 52.2462 H+ + 52.242 Phosphate + 0.749462 Diphosphate  (cytosol)

10. 3 hydroxyacyl CoA dehydratase  3 hydroxydodecanoyl CoA
   (S)-3-Hydroxydodecanoyl-CoA ⇌ H2O + Trans Dodec 2 enoyl CoA  (cytosol)
   Genes: WP_057987299.1 or WP_057989854.1

11. NAD(P)H-flavin oxidoreductase, EC 1.5.1.39
   Reduced FMN + NADP+ → FMN + H+ + NADPH  (cytosol)
   Genes: WP_057983123.1

12. Glutathione peroxidase
   Oxidized glutathione + 2 H2O ⇌ 2 Reduced glutathione + Hydrogen peroxide  (extracellular space)
   Genes: WP_057983967.1

13. 3 hydroxyacyl CoA dehydrogenase  acetoacetyl CoA
   Acetoacetyl-CoA + H+ + NADH ⇌ NAD+ + S 3 Hydroxybutyryl CoA  (cytosol)
   Genes: WP_057983622.1 or WP_057986694.1

14. 3 hydroxyacyl CoA dehydratase  3 hydroxybutanoyl CoA
   S 3 Hydroxybutyryl CoA ⇌ Crotonoyl-CoA + H2O  (cytosol)
   Genes: WP_057987299.1 or WP_057989854.1

15. IMP cyclohydrolase, EC 3.5.4.10
   5-Formamido-1-(5-phospho-D-ribosyl)imidazole-4-carboxamide → H2O + IMP  (cytosol)
   Genes: WP_057984861.1

16. Acetohydroxy acid isomeroreductase, EC 1.1.1.86
   (S)-2-Acetolactate + H+ + NADPH → (R)-2,3-Dihydroxy-3-methylbutanoate + NADP+  (cytosol)
   Genes: WP_057983185.1

17. 3-ketoacyl-CoA thiolase, EC 2.3.1.9
   3-Oxohexadecanoyl-CoA + CoA → Acetyl-CoA + Tetradecanoyl-CoA (n-C14:0CoA)  (cytosol)

18. Nicotinate phosphoribosyltransferase
   Nicotinate D-ribonucleotide + Diphosphate ⇌ H+ + Nicotinate + 5-Phospho-alpha-D-ribose 1-diphosphate  (cytosol)
   Genes: WP_057988914.1

19. OP4ENH3, EC 4.2.1.80
   H2O + 2-Oxopent-4-enoate → 4-Hydroxy-2-oxopentanoate  (cytosol)
   Genes: WP_057988294.1

20. HOPNTAL3, EC 4.1.3.39
   4-Hydroxy-2-oxopentanoate → Acetaldehyde + Pyruvate  (cytosol)
   Genes: WP_057988298.1

21. Phosphoglycerate kinase
   3-Phospho-D-glyceroyl phosphate + ADP ⇌ 3-Phospho-D-glycerate + ATP  (cytosol)
   Genes: WP_057987346.1

22. Phosphoglycerate mutase, EC 5.4.2.12
   3-Phospho-D-glycerate ⇌ D-Glycerate 2-phosphate  (cytosol)
   Genes: WP_057985419.1 or WP_057987349.1